Organism: Brassica rapa
Source: PlantRegMap (part 4 of 4)

Genes with the motif in their promoter, continued:
LOC103864009 LOC103864013 LOC103864017 LOC103864022 LOC103864027 LOC103864029 LOC103864031 LOC103864040 LOC103864042 LOC103864043 LOC103864049 LOC103864057 LOC103864058 LOC103864060 LOC103864069 LOC103864070 LOC103864079 LOC103864081 LOC103864092 LOC103864093 LOC103864098 LOC103864099 LOC103864122 LOC103864128 LOC103864134
LOC103864138 LOC103864151 LOC103864156 LOC103864157 LOC103864162 LOC103864167 LOC103864191 LOC103864194 LOC103864198 LOC103864199 LOC103864205 LOC103864213 LOC103864215 LOC103864218 LOC103864225 LOC103864226 LOC103864229 LOC103864241 LOC103864251 LOC103864268 LOC103864269 LOC103864276 LOC103864280 LOC103864289 LOC103864295
LOC103864298 LOC103864300 LOC103864312 LOC103864314 LOC103864315 LOC103864317 LOC103864319 LOC103864327 LOC103864335 LOC103864337 LOC103864338 LOC103864340 LOC103864344 LOC103864355 LOC103864371 LOC103864377 LOC103864381 LOC103864403 LOC103864419 LOC103864420 LOC103864433 LOC103864445 LOC103864451 LOC103864454 LOC103864465
LOC103864471 LOC103864483 LOC103864488 LOC103864501 LOC103864508 LOC103864540 LOC103864542 LOC103864544 LOC103864545 LOC103864551 LOC103864552 LOC103864556 LOC103864562 LOC103864565 LOC103864578 LOC103864584 LOC103864585 LOC103864588 LOC103864596 LOC103864598 LOC103864599 LOC103864603 LOC103864607 LOC103864619 LOC103864620
LOC103864621 LOC103864632 LOC103864640 LOC103864641 LOC103864648 LOC103864657 LOC103864662 LOC103864665 LOC103864667 LOC103864668 LOC103864675 LOC103864677 LOC103864682 LOC103864688 LOC103864689 LOC103864696 LOC103864698 LOC103864705 LOC103864713 LOC103864721 LOC103864736 LOC103864737 LOC103864742 LOC103864745 LOC103864746
LOC103864747 LOC103864749 LOC103864767 LOC103864772 LOC103864774 LOC103864782 LOC103864785 LOC103864791 LOC103864792 LOC103864793 LOC103864802 LOC103864804 LOC103864805 LOC103864812 LOC103864833 LOC103864838 LOC103864839 LOC103864842 LOC103864869 LOC103864872 LOC103864880 LOC103864897 LOC103864917 LOC103864922 LOC103864935
LOC103864936 LOC103864952 LOC103864959 LOC103864970 LOC103864985 LOC103864993 LOC103865016 LOC103865018 LOC103865032 LOC103865039 LOC103865041 LOC103865057 LOC103865064 LOC103865067 LOC103865069 LOC103865075 LOC103865077 LOC103865081 LOC103865095 LOC103865099 LOC103865104 LOC103865107 LOC103865113 LOC103865117 LOC103865120
LOC103865132 LOC103865138 LOC103865140 LOC103865144 LOC103865147 LOC103865148 LOC103865153 LOC103865157 LOC103865159 LOC103865160 LOC103865164 LOC103865171 LOC103865179 LOC103865195 LOC103865196 LOC103865210 LOC103865227 LOC103865229 LOC103865234 LOC103865248 LOC103865256 LOC103865258 LOC103865271 LOC103865273 LOC103865276
LOC103865287 LOC103865290 LOC103865294 LOC103865317 LOC103865318 LOC103865321 LOC103865325 LOC103865331 LOC103865336 LOC103865340 LOC103865341 LOC103865350 LOC103865365 LOC103865375 LOC103865401 LOC103865403 LOC103865414 LOC103865427 LOC103865433 LOC103865434 LOC103865443 LOC103865447 LOC103865448 LOC103865449 LOC103865450
LOC103865459 LOC103865462 LOC103865463 LOC103865466 LOC103865467 LOC103865469 LOC103865471 LOC103865475 LOC103865484 LOC103865487 LOC103865488 LOC103865496 LOC103865506 LOC103865508 LOC103865509 LOC103865515 LOC103865531 LOC103865538 LOC103865540 LOC103865567 LOC103865569 LOC103865578 LOC103865597 LOC103865609 LOC103865614
LOC103865617 LOC103865651 LOC103865668 LOC103865692 LOC103865693 LOC103865695 LOC103865697 LOC103865700 LOC103865705 LOC103865707 LOC103865709 LOC103865715 LOC103865724 LOC103865733 LOC103865736 LOC103865737 LOC103865741 LOC103865751 LOC103865752 LOC103865753 LOC103865759 LOC103865761 LOC103865763 LOC103865778 LOC103865785
LOC103865791 LOC103865799 LOC103865808 LOC103865810 LOC103865813 LOC103865816 LOC103865828 LOC103865845 LOC103865848 LOC103865849 LOC103865866 LOC103865874 LOC103865884 LOC103865889 LOC103865893 LOC103865894 LOC103865895 LOC103865897 LOC103865899 LOC103865904 LOC103865910 LOC103865922 LOC103865925 LOC103865929 LOC103865930
LOC103865933 LOC103865944 LOC103865946 LOC103865951 LOC103865956 LOC103865958 LOC103865961 LOC103865983 LOC103865991 LOC103865993 LOC103865999 LOC103866006 LOC103866007 LOC103866014 LOC103866022 LOC103866026 LOC103866050 LOC103866053 LOC103866067 LOC103866081 LOC103866098 LOC103866099 LOC103866100 LOC103866109 LOC103866114
LOC103866119 LOC103866124 LOC103866129 LOC103866132 LOC103866143 LOC103866144 LOC103866151 LOC103866159 LOC103866163 LOC103866172 LOC103866174 LOC103866176 LOC103866177 LOC103866188 LOC103866195 LOC103866197 LOC103866206 LOC103866208 LOC103866212 LOC103866221 LOC103866225 LOC103866236 LOC103866238 LOC103866240 LOC103866252
LOC103866253 LOC103866255 LOC103866259 LOC103866260 LOC103866281 LOC103866282 LOC103866287 LOC103866290 LOC103866298 LOC103866300 LOC103866303 LOC103866307 LOC103866314 LOC103866315 LOC103866316 LOC103866322 LOC103866325 LOC103866326 LOC103866327 LOC103866335 LOC103866336 LOC103866343 LOC103866344 LOC103866348 LOC103866352
LOC103866369 LOC103866375 LOC103866378 LOC103866384 LOC103866388 LOC103866389 LOC103866392 LOC103866396 LOC103866398 LOC103866400 LOC103866418 LOC103866419 LOC103866425 LOC103866426 LOC103866433 LOC103866434 LOC103866448 LOC103866452 LOC103866461 LOC103866467 LOC103866472 LOC103866473 LOC103866475 LOC103866481 LOC103866482
LOC103866483 LOC103866493 LOC103866494 LOC103866510 LOC103866512 LOC103866520 LOC103866521 LOC103866532 LOC103866533 LOC103866535 LOC103866547 LOC103866549 LOC103866561 LOC103866582 LOC103866583 LOC103866592 LOC103866599 LOC103866609 LOC103866610 LOC103866627 LOC103866630 LOC103866636 LOC103866638 LOC103866642 LOC103866652
LOC103866657 LOC103866659 LOC103866676 LOC103866685 LOC103866691 LOC103866701 LOC103866705 LOC103866711 LOC103866713 LOC103866718 LOC103866722 LOC103866723 LOC103866736 LOC103866737 LOC103866759 LOC103866761 LOC103866763 LOC103866773 LOC103866784 LOC103866787 LOC103866801 LOC103866806 LOC103866824 LOC103866830 LOC103866832
LOC103866839 LOC103866842 LOC103866858 LOC103866860 LOC103866871 LOC103866874 LOC103866878 LOC103866879 LOC103866880 LOC103866883 LOC103866886 LOC103866890 LOC103866893 LOC103866912 LOC103866913 LOC103866919 LOC103866921 LOC103866952 LOC103866958 LOC103866961 LOC103866974 LOC103866976 LOC103866981 LOC103866986 LOC103866990
LOC103866997 LOC103866999 LOC103867004 LOC103867008 LOC103867017 LOC103867024 LOC103867050 LOC103867052 LOC103867060 LOC103867063 LOC103867066 LOC103867079 LOC103867085 LOC103867089 LOC103867126 LOC103867141 LOC103867152 LOC103867153 LOC103867163 LOC103867164 LOC103867186 LOC103867187 LOC103867188 LOC103867194 LOC103867195
LOC103867206 LOC103867207 LOC103867208 LOC103867224 LOC103867227 LOC103867228 LOC103867234 LOC103867239 LOC103867248 LOC103867250 LOC103867259 LOC103867270 LOC103867278 LOC103867283 LOC103867302 LOC103867304 LOC103867322 LOC103867334 LOC103867336 LOC103867343 LOC103867344 LOC103867353 LOC103867358 LOC103867365 LOC103867372
LOC103867408 LOC103867411 LOC103867424 LOC103867432 LOC103867441 LOC103867452 LOC103867464 LOC103867469 LOC103867470 LOC103867472 LOC103867475 LOC103867479 LOC103867483 LOC103867484 LOC103867502 LOC103867506 LOC103867522 LOC103867523 LOC103867530 LOC103867541 LOC103867547 LOC103867550 LOC103867562 LOC103867579 LOC103867580
LOC103867585 LOC103867587 LOC103867588 LOC103867592 LOC103867595 LOC103867609 LOC103867616 LOC103867617 LOC103867623 LOC103867630 LOC103867631 LOC103867632 LOC103867636 LOC103867638 LOC103867655 LOC103867661 LOC103867666 LOC103867670 LOC103867677 LOC103867699 LOC103867716 LOC103867717 LOC103867721 LOC103867729 LOC103867731
LOC103867735 LOC103867739 LOC103867754 LOC103867776 LOC103867778 LOC103867794 LOC103867812 LOC103867814 LOC103867829 LOC103867842 LOC103867850 LOC103867852 LOC103867857 LOC103867871 LOC103867882 LOC103867890 LOC103867891 LOC103867893 LOC103867895 LOC103867902 LOC103867903 LOC103867907 LOC103867908 LOC103867909 LOC103867910
LOC103867911 LOC103867913 LOC103867916 LOC103867918 LOC103867922 LOC103867929 LOC103867932 LOC103867934 LOC103867941 LOC103867945 LOC103867947 LOC103867956 LOC103867957 LOC103867969 LOC103867987 LOC103867988 LOC103867997 LOC103868005 LOC103868028 LOC103868040 LOC103868046 LOC103868051 LOC103868063 LOC103868064 LOC103868080
LOC103868087 LOC103868100 LOC103868107 LOC103868112 LOC103868118 LOC103868121 LOC103868122 LOC103868123 LOC103868126 LOC103868137 LOC103868145 LOC103868146 LOC103868148 LOC103868156 LOC103868174 LOC103868178 LOC103868181 LOC103868185 LOC103868189 LOC103868195 LOC103868199 LOC103868217 LOC103868219 LOC103868221 LOC103868225
LOC103868231 LOC103868233 LOC103868234 LOC103868239 LOC103868254 LOC103868280 LOC103868288 LOC103868290 LOC103868293 LOC103868295 LOC103868297 LOC103868298 LOC103868312 LOC103868318 LOC103868321 LOC103868327 LOC103868350 LOC103868355 LOC103868370 LOC103868372 LOC103868388 LOC103868399 LOC103868430 LOC103868432 LOC103868439
LOC103868441 LOC103868451 LOC103868453 LOC103868464 LOC103868476 LOC103868480 LOC103868509 LOC103868519 LOC103868521 LOC103868525 LOC103868526 LOC103868527 LOC103868535 LOC103868558 LOC103868560 LOC103868567 LOC103868568 LOC103868578 LOC103868584 LOC103868585 LOC103868596 LOC103868601 LOC103868606 LOC103868613 LOC103868615
LOC103868620 LOC103868621 LOC103868630 LOC103868654 LOC103868663 LOC103868680 LOC103868685 LOC103868694 LOC103868695 LOC103868699 LOC103868706 LOC103868724 LOC103868730 LOC103868732 LOC103868735 LOC103868738 LOC103868744 LOC103868758 LOC103868772 LOC103868777 LOC103868788 LOC103868796 LOC103868798 LOC103868810 LOC103868812
LOC103868814 LOC103868821 LOC103868826 LOC103868830 LOC103868842 LOC103868892 LOC103868895 LOC103868897 LOC103868901 LOC103868902 LOC103868907 LOC103868913 LOC103868915 LOC103868916 LOC103868929 LOC103868935 LOC103868936 LOC103868947 LOC103868965 LOC103868970 LOC103868973 LOC103868984 LOC103869000 LOC103869024 LOC103869025
LOC103869029 LOC103869033 LOC103869037 LOC103869040 LOC103869055 LOC103869073 LOC103869074 LOC103869078 LOC103869083 LOC103869087 LOC103869089 LOC103869095 LOC103869096 LOC103869100 LOC103869106 LOC103869107 LOC103869113 LOC103869115 LOC103869116 LOC103869131 LOC103869146 LOC103869155 LOC103869157 LOC103869163 LOC103869172
LOC103869176 LOC103869178 LOC103869179 LOC103869194 LOC103869195 LOC103869201 LOC103869207 LOC103869210 LOC103869211 LOC103869220 LOC103869239 LOC103869249 LOC103869253 LOC103869298 LOC103869312 LOC103869313 LOC103869315 LOC103869323 LOC103869335 LOC103869342 LOC103869354 LOC103869364 LOC103869367 LOC103869370 LOC103869377
LOC103869380 LOC103869386 LOC103869391 LOC103869396 LOC103869410 LOC103869411 LOC103869425 LOC103869442 LOC103869446 LOC103869448 LOC103869449 LOC103869453 LOC103869470 LOC103869474 LOC103869475 LOC103869483 LOC103869490 LOC103869495 LOC103869503 LOC103869505 LOC103869519 LOC103869521 LOC103869529 LOC103869538 LOC103869553
LOC103869564 LOC103869570 LOC103869574 LOC103869583 LOC103869624 LOC103869626 LOC103869640 LOC103869642 LOC103869656 LOC103869660 LOC103869664 LOC103869674 LOC103869677 LOC103869678 LOC103869683 LOC103869684 LOC103869687 LOC103869691 LOC103869711 LOC103869720 LOC103869728 LOC103869739 LOC103869740 LOC103869755 LOC103869762
LOC103869765 LOC103869766 LOC103869781 LOC103869788 LOC103869801 LOC103869813 LOC103869837 LOC103869839 LOC103869844 LOC103869848 LOC103869853 LOC103869857 LOC103869860 LOC103869866 LOC103869873 LOC103869874 LOC103869879 LOC103869891 LOC103869892 LOC103869897 LOC103869899 LOC103869909 LOC103869917 LOC103869918 LOC103869936
LOC103869944 LOC103869947 LOC103869956 LOC103869971 LOC103869972 LOC103869974 LOC103869975 LOC103869982 LOC103869987 LOC103869991 LOC103870013 LOC103870020 LOC103870021 LOC103870029 LOC103870030 LOC103870035 LOC103870041 LOC103870061 LOC103870074 LOC103870075 LOC103870080 LOC103870082 LOC103870084 LOC103870087 LOC103870091
LOC103870094 LOC103870099 LOC103870101 LOC103870118 LOC103870125 LOC103870132 LOC103870133 LOC103870142 LOC103870145 LOC103870155 LOC103870159 LOC103870171 LOC103870174 LOC103870189 LOC103870194 LOC103870209 LOC103870218 LOC103870222 LOC103870230 LOC103870233 LOC103870245 LOC103870246 LOC103870247 LOC103870266 LOC103870267
LOC103870273 LOC103870280 LOC103870281 LOC103870285 LOC103870291 LOC103870305 LOC103870310 LOC103870312 LOC103870315 LOC103870319 LOC103870320 LOC103870330 LOC103870338 LOC103870347 LOC103870352 LOC103870355 LOC103870364 LOC103870371 LOC103870375 LOC103870382 LOC103870388 LOC103870393 LOC103870400 LOC103870424 LOC103870425
LOC103870429 LOC103870456 LOC103870459 LOC103870463 LOC103870466 LOC103870471 LOC103870480 LOC103870496 LOC103870504 LOC103870505 LOC103870506 LOC103870516 LOC103870517 LOC103870538 LOC103870547 LOC103870585 LOC103870594 LOC103870597 LOC103870603 LOC103870610 LOC103870618 LOC103870633 LOC103870640 LOC103870659 LOC103870660
LOC103870663 LOC103870664 LOC103870670 LOC103870685 LOC103870691 LOC103870693 LOC103870696 LOC103870697 LOC103870709 LOC103870710 LOC103870711 LOC103870712 LOC103870713 LOC103870724 LOC103870731 LOC103870736 LOC103870746 LOC103870754 LOC103870756 LOC103870757 LOC103870759 LOC103870762 LOC103870767 LOC103870768 LOC103870770
LOC103870782 LOC103870783 LOC103870800 LOC103870806 LOC103870813 LOC103870819 LOC103870822 LOC103870840 LOC103870846 LOC103870861 LOC103870870 LOC103870876 LOC103870882 LOC103870888 LOC103870895 LOC103870899 LOC103870902 LOC103870903 LOC103870909 LOC103870932 LOC103870952 LOC103870955 LOC103870963 LOC103870967 LOC103870969
LOC103870977 LOC103870982 LOC103870989 LOC103870990 LOC103870994 LOC103870997 LOC103871002 LOC103871006 LOC103871013 LOC103871018 LOC103871020 LOC103871031 LOC103871044 LOC103871046 LOC103871047 LOC103871061 LOC103871065 LOC103871067 LOC103871074 LOC103871079 LOC103871099 LOC103871101 LOC103871120 LOC103871124 LOC103871128
LOC103871150 LOC103871152 LOC103871162 LOC103871183 LOC103871185 LOC103871192 LOC103871213 LOC103871216 LOC103871230 LOC103871232 LOC103871238 LOC103871242 LOC103871246 LOC103871247 LOC103871248 LOC103871253 LOC103871255 LOC103871263 LOC103871274 LOC103871275 LOC103871290 LOC103871307 LOC103871308 LOC103871315 LOC103871318
LOC103871320 LOC103871326 LOC103871328 LOC103871330 LOC103871331 LOC103871332 LOC103871336 LOC103871340 LOC103871344 LOC103871356 LOC103871381 LOC103871382 LOC103871397 LOC103871402 LOC103871413 LOC103871424 LOC103871429 LOC103871439 LOC103871442 LOC103871450 LOC103871459 LOC103871466 LOC103871482 LOC103871491 LOC103871493
LOC103871514 LOC103871519 LOC103871521 LOC103871523 LOC103871524 LOC103871537 LOC103871540 LOC103871545 LOC103871546 LOC103871548 LOC103871561 LOC103871580 LOC103871608 LOC103871627 LOC103871634 LOC103871647 LOC103871649 LOC103871676 LOC103871679 LOC103871690 LOC103871692 LOC103871704 LOC103871718 LOC103871727 LOC103871728
LOC103871729 LOC103871737 LOC103871738 LOC103871739 LOC103871742 LOC103871749 LOC103871780 LOC103871783 LOC103871787 LOC103871791 LOC103871814 LOC103871837 LOC103871840 LOC103871841 LOC103871843 LOC103871847 LOC103871849 LOC103871850 LOC103871874 LOC103871881 LOC103871885 LOC103871886 LOC103871891 LOC103871899 LOC103871901
LOC103871918 LOC103871925 LOC103871930 LOC103871932 LOC103871940 LOC103871945 LOC103871951 LOC103871954 LOC103871958 LOC103871961 LOC103871962 LOC103871965 LOC103871968 LOC103871978 LOC103871993 LOC103871997 LOC103872010 LOC103872014 LOC103872020 LOC103872023 LOC103872026 LOC103872033 LOC103872036 LOC103872041 LOC103872047
LOC103872054 LOC103872056 LOC103872083 LOC103872087 LOC103872093 LOC103872094 LOC103872119 LOC103872121 LOC103872122 LOC103872123 LOC103872124 LOC103872139 LOC103872150 LOC103872158 LOC103872160 LOC103872163 LOC103872169 LOC103872170 LOC103872174 LOC103872187 LOC103872197 LOC103872199 LOC103872201 LOC103872208 LOC103872214
LOC103872221 LOC103872228 LOC103872230 LOC103872243 LOC103872245 LOC103872249 LOC103872250 LOC103872258 LOC103872260 LOC103872266 LOC103872274 LOC103872277 LOC103872279 LOC103872287 LOC103872296 LOC103872300 LOC103872317 LOC103872318 LOC103872320 LOC103872329 LOC103872333 LOC103872337 LOC103872338 LOC103872339 LOC103872344
LOC103872345 LOC103872352 LOC103872354 LOC103872358 LOC103872364 LOC103872366 LOC103872384 LOC103872388 LOC103872401 LOC103872409 LOC103872415 LOC103872431 LOC103872444 LOC103872448 LOC103872449 LOC103872452 LOC103872456 LOC103872460 LOC103872461 LOC103872463 LOC103872472 LOC103872473 LOC103872477 LOC103872478 LOC103872483
LOC103872492 LOC103872510 LOC103872517 LOC103872530 LOC103872532 LOC103872533 LOC103872535 LOC103872540 LOC103872541 LOC103872544 LOC103872552 LOC103872562 LOC103872583 LOC103872584 LOC103872586 LOC103872612 LOC103872616 LOC103872632 LOC103872645 LOC103872647 LOC103872661 LOC103872664 LOC103872670 LOC103872678 LOC103872697
LOC103872699 LOC103872700 LOC103872703 LOC103872715 LOC103872716 LOC103872719 LOC103872722 LOC103872732 LOC103872733 LOC103872738 LOC103872740 LOC103872741 LOC103872763 LOC103872770 LOC103872773 LOC103872782 LOC103872788 LOC103872797 LOC103872798 LOC103872803 LOC103872810 LOC103872813 LOC103872814 LOC103872818 LOC103872829
LOC103872831 LOC103872838 LOC103872841 LOC103872843 LOC103872849 LOC103872851 LOC103872859 LOC103872860 LOC103872875 LOC103872876 LOC103872879 LOC103872891 LOC103872896 LOC103872901 LOC103872902 LOC103872904 LOC103872909 LOC103872914 LOC103872919 LOC103872921 LOC103872937 LOC103872942 LOC103872946 LOC103872958 LOC103872973
LOC103872976 LOC103872977 LOC103872979 LOC103872988 LOC103873006 LOC103873007 LOC103873018 LOC103873025 LOC103873044 LOC103873049 LOC103873061 LOC103873067 LOC103873069 LOC103873075 LOC103873076 LOC103873088 LOC103873090 LOC103873091 LOC103873093 LOC103873097 LOC103873115 LOC103873117 LOC103873124 LOC103873141 LOC103873143
LOC103873144 LOC103873150 LOC103873155 LOC103873156 LOC103873164 LOC103873174 LOC103873186 LOC103873204 LOC103873219 LOC103873220 LOC103873223 LOC103873226 LOC103873228 LOC103873229 LOC103873236 LOC103873239 LOC103873247 LOC103873261 LOC103873279 LOC103873281 LOC103873282 LOC103873288 LOC103873290 LOC103873291 LOC103873294
LOC103873295 LOC103873296 LOC103873303 LOC103873311 LOC103873312 LOC103873329 LOC103873336 LOC103873353 LOC103873377 LOC103873382 LOC103873389 LOC103873394 LOC103873403 LOC103873410 LOC103873423 LOC103873424 LOC103873433 LOC103873450 LOC103873454 LOC103873466 LOC103873472 LOC103873480 LOC103873481 LOC103873485 LOC103873490
LOC103873494 LOC103873505 LOC103873517 LOC103873520 LOC103873527 LOC103873529 LOC103873560 LOC103873563 LOC103873564 LOC103873571 LOC103873578 LOC103873583 LOC103873585 LOC103873594 LOC103873602 LOC103873625 LOC103873636 LOC103873637 LOC103873647 LOC103873652 LOC103873659 LOC103873670 LOC103873681 LOC103873684 LOC103873706
LOC103873708 LOC103873722 LOC103873723 LOC103873732 LOC103873736 LOC103873741 LOC103873767 LOC103873783 LOC103873784 LOC103873807 LOC103873812 LOC103873813 LOC103873820 LOC103873824 LOC103873827 LOC103873837 LOC103873838 LOC103873845 LOC103873854 LOC103873876 LOC103873877 LOC103873880 LOC103873889 LOC103873918 LOC103873927
LOC103873932 LOC103873936 LOC103873939 LOC103873942 LOC103873944 LOC103873947 LOC103873948 LOC103873953 LOC103873955 LOC103873956 LOC103873957 LOC103873959 LOC103873960 LOC103873963 LOC103873966 LOC103873971 LOC103873975 LOC103873976 LOC103873977 LOC103873978 LOC103873979 LOC103873988 LOC103873989 LOC103874004 LOC103874013
LOC103874014 LOC103874017 LOC103874022 LOC103874025 LOC103874026 LOC103874027 LOC103874047 LOC103874050 LOC103874058 LOC103874059 LOC103874076 LOC103874084 LOC103874088 LOC103874092 LOC103874094 LOC103874099 LOC103874106 LOC103874109 LOC103874110 LOC103874112 LOC103874119 LOC103874135 LOC103874158 LOC103874167 LOC103874169
LOC103874180 LOC103874187 LOC103874190 LOC103874198 LOC103874204 LOC103874208 LOC103874211 LOC103874218 LOC103874219 LOC103874223 LOC103874225 LOC103874228 LOC103874234 LOC103874244 LOC103874245 LOC103874246 LOC103874267 LOC103874273 LOC103874278 LOC103874280 LOC103874281 LOC103874289 LOC103874294 LOC103874308 LOC103874313
LOC103874314 LOC103874346 LOC103874365 LOC103874368 LOC103874374 LOC103874376 LOC103874388 LOC103874397 LOC103874409 LOC103874412 LOC103874422 LOC103874426 LOC103874427 LOC103874429 LOC103874432 LOC103874446 LOC103874447 LOC103874453 LOC103874458 LOC103874465 LOC103874480 LOC103874481 LOC103874482 LOC103874493 LOC103874498
LOC103874500 LOC103874501 LOC103874503 LOC103874505 LOC103874522 LOC103874525 LOC103874533 LOC103874547 LOC103874559 LOC103874570 LOC103874578 LOC103874581 LOC103874583 LOC103874599 LOC103874613 LOC103874616 LOC103874617 LOC103874618 LOC103874646 LOC103874651 LOC103874652 LOC103874657 LOC103874676 LOC103874677 LOC103874680
LOC103874685 LOC103874686 LOC103874693 LOC103874695 LOC103874698 LOC103874702 LOC103874705 LOC103874706 LOC103874723 LOC103874725 LOC103874731 LOC103874734 LOC103874746 LOC103874752 LOC103874762 LOC103874772 LOC103874783 LOC103874784 LOC103874790 LOC103874796 LOC103874815 LOC103874827 LOC103874837 LOC103874842 LOC103874845
LOC103874853 LOC103874864 LOC103874866 LOC103874869 LOC103874880 LOC103874884 LOC103874903 LOC103874909 LOC103874912 LOC103874913 LOC103874923 LOC103874931 LOC103874934 LOC103874939 LOC103874942 LOC103874953 LOC103874969 LOC103874970 LOC103874984 LOC103874989 LOC103874997 LOC103874999 LOC103875005 LOC103875016 LOC103875018
LOC103875027 LOC103875041 LOC103875047 LOC103875055 LOC103875061 LOC103875069 LOC103875076 LOC103875078 LOC103875083 LOC103875087 LOC103875091 LOC103875098 LOC103875102 LOC103875103 LOC103875115 LOC103875117 LOC103875119 LOC103875125 LOC103875130 LOC103875144 LOC103875145 LOC103875153 LOC103875154 LOC103875158 LOC103875159
LOC103875161 LOC103875177 LOC103875186 LOC103875190 LOC103875202 LOC103875203 LOC103875206 LOC103875214 LOC103875216 LOC103875220 LOC103875237 LOC103875238 LOC103875241 LOC103875244 LOC103875250 LOC103875253 LOC103875262 LOC103875271 LOC103875292 LOC103875293 LOC103875295 LOC103875298 LOC103875310 LOC103875315 LOC103875332
LOC103875333 LOC103875336 LOC103875337 LOC103875344 LOC103875362 LOC103875368 LOC103875383 LOC103875394 LOC103875395 LOC103875397 LOC103875404 LOC103875405 LOC103875416 LOC103875429 LOC103875434 LOC103875440 LOC103875446 LOC103875447 LOC103875453 LOC103875458 LOC103875460 MIR171E MIR172A MIR5713 TRNAA-AGC
TRNAA-CGC TRNAA-UGC TRNAC-GCA TRNAD-GUC TRNAE-CUC TRNAE-UUC TRNAF-GAA TRNAG-CCC TRNAG-GCC TRNAG-UCC TRNAH-GUG TRNAI-AAU TRNAI-UAU TRNAK-CUU TRNAK-UUU TRNAL-AAG TRNAL-CAA TRNAL-UAA TRNAL-UAG TRNAM-CAU TRNAN-GUU TRNAP-AGG TRNAP-CGG TRNAP-UGG TRNAQ-CUG
TRNAQ-UUG TRNAR-ACG TRNAR-CCG TRNAR-CCU TRNAR-UCG TRNAR-UCU TRNAS-AGA TRNAS-GCU TRNAS-UGA TRNASTOP-UCA TRNAT-AGU TRNAT-CGU TRNAT-UGU TRNAV-AAC TRNAV-CAC TRNAW-CCA TRNAY-GUA

Regulon: LOC103832830 targets
